Pathway: Glycosaminoglycan degradation - Parasteatoda tepidariorum (common house spider)
KEGG pathway ptep00531
Organism: Parasteatoda tepidariorum (common house spider) (Eukaryotes > Animals > other Arthropods > Chelicerates)
Projected from a reference pathway through KEGG orthologs, so not all of it need apply to this organism.
Class: Metabolism > Glycan biosynthesis and metabolism

## Keratan sulfate degradation (module M00079, complete in this genome)
1) Keratan sulfate => (Gal)2 (GlcNAc)2 (S)3. Reaction R07805. No gene is listed for this step.
2) (Gal)2 (GlcNAc)2 (S)3 => (Gal)2 (GlcNAc)2 (S)2. G01945 + H2O <=> G01977 + Sulfate (R07806, EC 3.1.6.4). Catalysed by N-acetylgalactosamine-6-sulfatase: 107451534.
3) (Gal)2 (GlcNAc)2 (S)2 => (Gal)1 (GlcNAc)2 (S)2. G01977 + H2O <=> G13073 + D-Galactose (R07807, EC 3.2.1.23). Catalysed by beta-galactosidase: 107437645, 107445031.
4) (Gal)1 (GlcNAc)2 (S)2 => (Gal)1 (GlcNAc)2 (S)1. G13073 + H2O <=> G13074 + Sulfate (R07808, EC 3.1.6.14). Catalysed by N-acetylglucosamine-6-sulfatase: 107452499.
5) (Gal)1 (GlcNAc)2 (S)1 => (Gal)1 (GlcNAc)1 (S)1. G13074 + H2O <=> G01391 + N-Acetyl-D-glucosamine (R07809, EC 3.2.1.52). Catalysed by hexosaminidase: 107442242, 107457439.
- Alternative to steps 4-5: (Gal)1 (GlcNAc)2 (S)2 => (Gal)1 (GlcNAc)1 (S)1. G13073 + H2O <=> G01391 + N-Acetyl-D-glucosamine 6-sulfate (R07810, EC 3.2.1.52). Catalysed by hexosaminidase: 107442242, 107457439.

## Dermatan sulfate degradation (module M00076, complete in this genome)
1) Dermatan sulfate => (GalNAc)2 (GlcA)1 (LIdoA)1 (S)3. Reaction R07820. No gene is listed for this step.
2) (GalNAc)2 (GlcA)1 (LIdoA)1 (S)3 => (GalNAc)2 (GlcA)1 (LIdoA)1 (S)2. G13041 + H2O <=> G13042 + Sulfate (R07821, EC 3.1.6.13). Catalysed by iduronate 2-sulfatase: 107436780, 107441331.
3) (GalNAc)2 (GlcA)1 (LIdoA)1 (S)2 => (GalNAc)2 (GlcA)1 (S)2. G13042 + H2O <=> G12336 + L-Iduronic acid (R07822, EC 3.2.1.76). Catalysed by L-iduronidase: Idua (107455475).
4) (GalNAc)2 (GlcA)1 (S)2 => (GalNAc)2 (GlcA)1 (S)1. G12336 + H2O <=> G13043 + Sulfate (R07823, EC 3.1.6.12). Catalysed by arylsulfatase B: 107437881, 107457152.
5) (GalNAc)2 (GlcA)1 (S)1 => DWA-2. G13043 + H2O <=> DWA-2 + N-Acetylgalactosamine (R07824, EC 3.2.1.35). Catalysed by hyaluronoglucosaminidase: 107451035.

## Heparan sulfate degradation (module M00078, partly present)
1) Heparan sulfate <=> (GlcA)2 (GlcN)1 (GlcNAc)1 (LIdoA)1 (S)4. Reaction R07811. No gene is listed for this step.
2) (GlcA)2 (GlcN)1 (GlcNAc)1 (LIdoA)1 (S)4 => (GlcA)2 (GlcN)1 (GlcNAc)1 (LIdoA)1 (S)3. G13034 + H2O <=> G13035 + Sulfate (R07812, EC 3.1.6.13). Catalysed by iduronate 2-sulfatase: 107436780, 107441331.
3) (GlcA)2 (GlcN)1 (GlcNAc)1 (LIdoA)1 (S)3 => (GlcA)2 (GlcN)1 (GlcNAc)1 (S)3. G13035 + H2O <=> G13036 + L-Iduronic acid (R07813, EC 3.2.1.76). Catalysed by L-iduronidase: Idua.
4) (GlcA)2 (GlcN)1 (GlcNAc)1 (S)3 => (GlcA)2 (GlcN)1 (GlcNAc)1 (S)2. G13036 + H2O <=> G13037 + Sulfate (R07814, EC 3.10.1.1). Catalysed by N-sulfoglucosamine sulfohydrolase: Sgsh (107452892).
5) (GlcA)2 (GlcN)1 (GlcNAc)1 (S)2 => (GlcA)2 (GlcNAc)2 (S)2. Acetyl-CoA + G13037 <=> CoA + G13038 (R07815, EC 2.3.1.78). Catalysed by heparan-alpha-glucosaminide N-acetyltransferase: Hgsnat (107452184).
6) (GlcA)2 (GlcNAc)2 (S)2 => (GlcA)2 (GlcNAc)1 (S)2. G13038 + H2O <=> G13039 + N-Acetyl-D-glucosamine (R07816, EC 3.2.1.50). Catalysed by alpha-N-acetylglucosaminidase: Naglu (107453005).
7) (GlcA)2 (GlcNAc)1 (S)2 => (GlcA)2 (GlcNAc)1 (S)1. Reaction R07817. No gene is listed for this step.
8) (GlcA)2 (GlcNAc)1 (S)1 => (GlcA)1 (GlcNAc)1 (S)1. G13040 + H2O <=> G09660 + D-Glucuronate (R07818, EC 3.2.1.31). Catalysed by beta-glucuronidase: 107451821.
9) (GlcA)1 (GlcNAc)1 (S)1 => (GlcA)1 (GlcNAc)1. G09660 + H2O <=> G02632 + Sulfate (R07819, EC 3.1.6.14). Catalysed by N-acetylglucosamine-6-sulfatase: 107452499.

## Further reactions
- (GalNAc)2 (GlcA)1 (S)2 => DWA-2. G12336 + H2O <=> DWA-2 + N-Acetylgalactosamine 4-sulfate (R07825, EC 3.2.1.35). Catalysed by hyaluronoglucosaminidase: 107451035.
- Hyaluronic acid => (GlcA)2 (GlcNAc)2. Hyaluronic acid + H2O <=> Hyaluronic acid + G00526 (R10905, EC 3.2.1.35). Catalysed by hyaluronoglucosaminidase: 107451035.
- (GlcA)2 (GlcNAc)2 => (GlcA)1 (GlcNAc)2. G00526 + H2O <=> G00711 + D-Glucuronate (R10830, EC 3.2.1.31). Catalysed by beta-glucuronidase: 107451821.

## Other genes on the map
- 107442262: arylsulfatase
- 107455078: arylsulfatase
- 107455733: arylsulfatase
- 107457162: arylsulfatase
- 107457163: arylsulfatase
- 122270221: arylsulfatase

## Modules complete in this genome
- Dermatan sulfate degradation (M00076)
- Chondroitin sulfate degradation (M00077)
- Keratan sulfate degradation (M00079)
